Organism: Delftia acidovorans SPH-1, genome GCF_000018665.1 (Betaproteobacteria); 7 of 46 orthologous groups of one pathway present.

- Cas1, CRISPR-Cas system-associated integrase Cas1 (COG1518): DACI_RS06125 (WP_012203140.1, 337 aa)
- Csa3, CRISPR-associated protein Csa3, CARF domain (COG3415): DACI_RS04520 (WP_225971037.1, 387 aa), DACI_RS04850 (WP_221781674.1, 387 aa), DACI_RS07120 (WP_225971050.1, 201 aa)
- Cas3f, CRISPR-Cas type I-F system-associated endonuclease/helicase Cas3f, fused to Cas2 domain (COG5932): DACI_RS06130 (WP_225971044.1, 860 aa)
- Cas5f, CRISPR-Cas system type I-F effector complex subunit Cas5f/Csy2,  RAMP superfamily (COG5933): DACI_RS06150 (WP_012203144.1, 362 aa)
- Cas6f, CRISPR-Cas system endoribonuclease Cas6f/Csy4, RAMP superfamily (COG5935): DACI_RS06160 (WP_043783206.1, 188 aa)
- Cas7f, CRISPR-Cas system type I-F effector complex subunit Cas7f/Csy3,  RAMP superfamily (COG5936): DACI_RS06155 (WP_012203145.1, 342 aa)
- Cas8f, CRISPR-Cas system type I-F effector complex large subunit Cas8f (COG5943): DACI_RS06145 (WP_012203143.1, 465 aa)
Not found in this genome: Cas3 (COG1203), Csm5 (COG1332), Cmr4 (COG1336), Csm3 (COG1337), Cas2 (COG1343), Cas10 (COG1353), Cmr1 (COG1367), Csm2 (COG1421), Cas4 (COG1468), Csx1 (COG1517), Csm4 (COG1567), Cas6 (COG1583), Cmr6 (COG1604), Cas5 (COG1688), Cmr3 (COG1769), Cas7 (COG1857), Cas3 (COG2254), Cmr5 (COG3337), Cas9 (COG3513), Cas7 (COG3649), Csm6 (COG4006), Cas4 (COG4343), Cas6a (COG5551), Cas10d (COG5930), Cas12a (COG5931), Cas6e (COG5934), Cas8a4 (COG5937), Cas8b1 (COG5938), Cas8b2 (COG5939), Cas8b3 (COG5940), Cas8c (COG5941), Cas8e (COG5942), Cas8g1 (COG5944), Csb1gr7 (COG5945), Csb5gr5 (COG5946), Csc1gr5 (COG5947), Csc2gr7 (COG5948), Cse2gr11 (COG5949), Csx10gr5 (COG5950)

Pathway or system: CRISPR-Cas system.
